Path2Models BMID000000142134: Tropane, piperidine and pyridine alkaloid biosynthesis
Organism: Paracoccidioides brasiliensis (strain ATCC MYA-826 / Pb01)
4 reactions and 6 genes.
The model assigns no subsystems; reactions are grouped by the KEGG pathway of their KEGG reaction, so a group may be only a fragment of its pathway. Arrows are two-way because the pipeline did not curate directions.

reaction | equation | compartment | EC | gene rule | PMID
MNXR32168_i: L-Phenylalanine:2-oxoglutarate aminotransferase | 2-oxoglutarate + L-phenylalanine <=> keto-phenylpyruvate + L-glutamate | intracellular | 2.6.1.1, 2.6.1.24, 2.6.1.42, 2.6.1.5, 2.6.1.57, 2.6.1.58, 2.6.1.60, 2.6.1.7, 2.6.1.9 | PAAG_05743 or PAAG_02180 or PAAG_02603 or PAAG_06506 | -
MNXR8072_i: L-phenylalanine:pyruvate aminotransferase | pyruvate + L-phenylalanine <=> keto-phenylpyruvate + L-alanine zwitterion | intracellular | 2.6.1.58 | PAAG_02180 or PAAG_02603 or PAAG_05743 or PAAG_06506 | -
MNXR3833_i: primary-amine oxidase | H(+) + NH4(+) + 1-methylpyrrolinium + hydrogen peroxide <=> H(+) + N-methylputrescinium(2+) + dioxygen | intracellular | 1.4.3.21, 1.4.3.6 | PAAG_02222 or PAAG_08658 | -
MNXR16856_i: primary-amine oxidase | H(+) + H2O + dioxygen + cadaverine <=> H(+) + NH4(+) + hydrogen peroxide + 5-aminopentanal | intracellular | 1.4.3.21 | PAAG_02222 or PAAG_08658 | -

Genes: PAAG_05743, PAAG_02180, PAAG_02603, PAAG_06506, PAAG_02222, PAAG_08658